Organism: Tengunoibacter tsumagoiensis. Proteins placed by automatic annotation (unreviewed entries).

Sub-pathway: L-lysine from L-alpha-aminoadipate (Thermus route)
Step 2 of 5: [amino-group carrier protein]-L-2-aminoadipate 6-kinase (EC 2.7.2.17). Genes: lysZ (KTT_35720, A0A402A3I7)
  [amino-group carrier protein]-C-terminal-N-(1,4-dicarboxybutan-1-yl)-L-glutamine + ATP = [amino-group carrier protein]-C-terminal-N-(1-carboxy-5-phosphooxy-5-oxopentan-1-yl)-L-glutamine + ADP [RHEA:41944]
Step 3 of 5: [amino-group carrier protein]-6-phospho-L-2-aminoadipate reductase (EC 1.2.1.103). Genes: argC_2 (KTT_35730, A0A402A3J5)
  [amino-group carrier protein]-C-terminal-N-(1-carboxy-5-oxopentan-1-yl)-L-glutamine + phosphate + NADP(+) = [amino-group carrier protein]-C-terminal-N-(1-carboxy-5-phosphooxy-5-oxopentan-1-yl)-L-glutamine + NADPH + H(+) [RHEA:41948]
Step 5 of 5: [amino group carrier protein]-lysine hydrolase (EC 3.5.1.130). Genes: lysK (KTT_35710, A0A402A3Q8)
  [amino-group carrier protein]-C-terminal-gamma-(L-lysyl)-L-glutamate + H2O = [amino-group carrier protein]-C-terminal-L-glutamate + L-lysine [RHEA:48684]

Pathway: L-lysine biosynthesis via AAA pathway (amino-acid biosynthesis) in Tengunoibacter tsumagoiensis.
